Pathway: Non-homologous end-joining - Sardina pilchardus (sardine)
KEGG pathway spil03450
Organism: Sardina pilchardus (sardine) (Eukaryotes > Animals > Fishes > other Teleostei)
Derived from the reference map by orthology, which does not show that the pathway is active here.
Class: Genetic Information Processing > Replication and repair

Nonhomologous end joining (NHEJ) eliminates DNA double-strand breaks (DSBs) by direct ligation. NHEJ involves binding of the KU heterodimer to double-stranded DNA ends, recruitment of DNA-PKcs (MRX complex in yeast), processing of ends, and recruitment of the DNA ligase IV (LIG4)-XRCC4 complex, which brings about ligation. A recent study shows that bacteria accomplish NHEJ using just two proteins (Ku and DNA ligase), whereas eukaryotes require many factors. NHEJ repairs DSBs at all stages of the cell cycle, bringing about the ligation of two DNA DSBs without the need for sequence homology, and so is error-prone.

Genes:
dclre1c (134062504): protein artemis [K10887; EC 3.1.-.-]
dntt (134063852): DNA nucleotidylexotransferase [K00977; EC 2.7.7.31]
fen1 (134065852): flap endonuclease 1 [K04799; EC 3.1.-.-]
prkdc (134065881): DNA-dependent protein kinase catalytic subunit isoform X1 [K06642; EC 2.7.11.1]
zgc:110269 (134068989): probable flap endonuclease 1 homolog [K04799; EC 3.1.-.-]
xrcc6 (134070305): X-ray repair cross-complementing protein 6 [K10884]
lig4 (134071466): DNA ligase 4 [K10777; EC 6.5.1.1]
nhej1 (134071719): non-homologous end-joining factor 1 [K10980]
xrcc5 (134078789): X-ray repair cross-complementing protein 5 [K10885]
rad50 (134080516): DNA repair protein RAD50 [K10866; EC 3.6.-.-]
poll (134089010): DNA polymerase lambda isoform X1 [K03512; EC 2.7.7.7, 4.2.99.-]
mre11a (134100222): double-strand break repair protein MRE11 isoform X1 [K10865]
xrcc4 (134100582): DNA repair protein XRCC4 isoform X1 [K10886]
polm (134100833): DNA-directed DNA/RNA polymerase mu isoform X1 [K03513; EC 2.7.7.7]
